Teichoic acid biosynthesis in Centipeda periodontii DSM 2778

Class: Cell wall biogenesis. Proteins placed by automatic annotation (unreviewed entries).

Member: N-acetylglucosaminyldiphosphoundecaprenol N-acetyl-beta-D-mannosaminyltransferase (EC 2.4.1.187). Genes: tagA (HMPREF9081_2089, F5RPA3)
  UDP-N-acetyl-alpha-D-mannosamine + N-acetyl-alpha-D-glucosaminyl-di-trans,octa-cis-undecaprenyl diphosphate = N-acetyl-beta-D-mannosaminyl-(1->4)-N-acetyl-alpha-D-glucosaminyl di-trans,octa-cis-undecaprenyl diphosphate + UDP + H(+) [RHEA:16053]
